Organism: Davidia involucrata
Source: MapMan bin assignment (PLAZA 5.0)

Genes assigned to this bin (11):
Dinv05345, Dinv10378, Dinv20366, Dinv14439, Dinv23103, Dinv26625, Dinv28639, Dinv08613, Dinv26616, Dinv23005, Dinv21334

MapMan bin: Solute transport > carrier-mediated transport > CDF superfamily > CaCA family > cation antiporter (CAX)
Identifier: 24.2.9.1.1
Parent bin: Solute transport > carrier-mediated transport > CDF superfamily > CaCA family
